Protein pupylation in Tsukamurella sputi

Class: Protein modification. Proteins placed by automatic annotation (unreviewed entries).

Other members. Genes: pafA (FK268_05680, A0A5C5RNR7)
